MapMan bin: RNA biosynthesis > RNA polymerase II-dependent transcription
Species: Tarenaya hassleriana
Database: MapMan bin assignment (PLAZA 5.0)
Identifier: 15.3
Parent bin: RNA biosynthesis
Child terms with annotated genes: RNA biosynthesis > RNA polymerase II-dependent transcription > RNA polymerase-II assembly and nuclear import (6); RNA biosynthesis > RNA polymerase II-dependent transcription > RNA polymerase-II phosphorylation/dephosphorylation (13); RNA biosynthesis > RNA polymerase II-dependent transcription > transcription initiation (39); RNA biosynthesis > RNA polymerase II-dependent transcription > transcription co-activation (105); RNA biosynthesis > RNA polymerase II-dependent transcription > transcription elongation (24); RNA biosynthesis > RNA polymerase II-dependent transcription > transcription termination (13); RNA biosynthesis > RNA polymerase II-dependent transcription > upstream transcription pausing (3)

RNA biosynthesis > RNA polymerase II-dependent transcription > RNA polymerase-II assembly and nuclear import (6):
- THA.LOC104826642
- THA.LOC104799061
- THA.LOC104821746
- THA.LOC104816892
- THA.LOC104815388
- THA.LOC104827101

RNA biosynthesis > RNA polymerase II-dependent transcription > RNA polymerase-II phosphorylation/dephosphorylation (13):
- THA.LOC104816210
- THA.LOC104801719
- THA.LOC104816651
- THA.LOC104806283
- THA.LOC104812898
- THA.LOC104811369
- THA.LOC104816771
- THA.LOC104812840
- THA.LOC104824644
- THA.LOC104816865
- THA.LOC104798934
- THA.LOC104806208
- THA.LOC104806114

RNA biosynthesis > RNA polymerase II-dependent transcription > transcription initiation (39):
- THA.LOC104803679
- THA.LOC104801004
- THA.LOC104825999
- THA.LOC104813910
- THA.LOC104826742
- THA.LOC104803141
- THA.LOC104800935
- THA.LOC104799429
- THA.LOC104817891
- THA.LOC104814932
- THA.LOC104810753
- THA.LOC104813037
- THA.LOC104802672
- THA.LOC104822578
- THA.LOC104821717
- THA.LOC104818706
- THA.LOC104809221
- THA.LOC104826552
- THA.LOC104815781
- THA.LOC104812992
- THA.LOC104811402
- THA.LOC104814462
- THA.LOC104802033
- THA.LOC104815683
- THA.LOC104806819
- THA.LOC104815469
- THA.LOC104819143
- THA.LOC104814737
- THA.LOC104811212
- THA.LOC104824431
- THA.LOC104811602
- THA.LOC104799853
- THA.LOC104819383
- THA.LOC104826895
- THA.LOC104809911
- THA.LOC104809439
- THA.LOC104800687
- THA.LOC104821834
- THA.LOC104804493

RNA biosynthesis > RNA polymerase II-dependent transcription > transcription co-activation (105):
- THA.LOC104798944
- THA.LOC104799143
- THA.LOC104799390
- THA.LOC104799647
- THA.LOC104799659
- THA.LOC104800314
- THA.LOC104801015
- THA.LOC104801297
- THA.LOC104801439
- THA.LOC104802225
- THA.LOC104803210
- THA.LOC104803601
- THA.LOC104803866
- THA.LOC104803873
- THA.LOC104804106
- THA.LOC104804262
- THA.LOC104804394
- THA.LOC104804692
- THA.LOC104804740
- THA.LOC104804769
- THA.LOC104805361
- THA.LOC104805520
- THA.LOC104805745
- THA.LOC104805757
- THA.LOC104805758
- THA.LOC104805761
- THA.LOC104805924
- THA.LOC104806232
- THA.LOC104806291
- THA.LOC104806300
- THA.LOC104807223
- THA.LOC104807332
- THA.LOC104808053
- THA.LOC104808194
- THA.LOC104808226
- THA.LOC104808660
- THA.LOC104808891
- THA.LOC104809303
- THA.LOC104810327
- THA.LOC104810368
- THA.LOC104810917
- THA.LOC104811101
- THA.LOC104812129
- THA.LOC104812264
- THA.LOC104812397
- THA.LOC104812586
- THA.LOC104812792
- THA.LOC104812899
- THA.LOC104812926
- THA.LOC104813057
- THA.LOC104813958
- THA.LOC104814186
- THA.LOC104814374
- THA.LOC104814482
- THA.LOC104814635
- THA.LOC104814982
- THA.LOC104814991
- THA.LOC104815300
- THA.LOC104815714
- THA.LOC104816386
- THA.LOC104816499
- THA.LOC104816617
- THA.LOC104817488
- THA.LOC104818409
- THA.LOC104818630
- THA.LOC104818977
- THA.LOC104819254
- THA.LOC104819535
- THA.LOC104819750
- THA.LOC104819931
- THA.LOC104819944
- THA.LOC104820016
- THA.LOC104820993
- THA.LOC104821230
- THA.LOC104821672
- THA.LOC104821832
- THA.LOC104821957
- THA.LOC104822326
- THA.LOC104822382
- THA.LOC104822433
- THA.LOC104822487
- THA.LOC104822488
- THA.LOC104822636
- THA.LOC104822674
- THA.LOC104822680
- THA.LOC104822696
- THA.LOC104822786
- THA.LOC104822992
- THA.LOC104823166
- THA.LOC104823245
- THA.LOC104823526
- THA.LOC104823785
- THA.LOC104823958
- THA.LOC104823981
- THA.LOC104824628
- THA.LOC104824882
- THA.LOC104825315
- THA.LOC104825837
- THA.LOC104826458
- THA.LOC104826485
- THA.LOC104826521
- THA.LOC104826585
- THA.LOC104826877
- THA.LOC104827455
- THA.LOC109116018

RNA biosynthesis > RNA polymerase II-dependent transcription > transcription elongation (24):
THA.LOC104811605 THA.LOC104819998 THA.LOC104818342 THA.LOC104811357 THA.LOC104808559 THA.LOC104824063 THA.LOC104816551 THA.LOC104803140 THA.LOC104820014 THA.LOC104824748 THA.LOC104798874 THA.LOC104799353 THA.LOC104812762 THA.LOC104805690 THA.LOC104820944 THA.LOC104815327 THA.LOC104800345 THA.LOC104806843 THA.LOC104798497 THA.LOC104823349 THA.LOC104806195 THA.LOC104819165 THA.LOC104819361 THA.LOC104825722

RNA biosynthesis > RNA polymerase II-dependent transcription > transcription termination (13):
THA.LOC104820598, THA.LOC104821068, THA.LOC104812640, THA.LOC104799257, THA.LOC104803833, THA.LOC104800954, THA.LOC104803669, THA.LOC104821665, THA.LOC104815141, THA.LOC104824673, THA.LOC104800869, THA.LOC104812332, THA.LOC104826217

RNA biosynthesis > RNA polymerase II-dependent transcription > upstream transcription pausing (3):
THA.LOC104799220 THA.LOC104819888 THA.LOC104815043
